Spermidine biosynthesis

Organism: Juglans regia
Source: Plant Reactome R-JRE-1119343; GO: spermidine biosynthetic process (GO:0008295)

Inferred computationally, by protein orthology, from the curated rice pathway; names of forms and residue numbers follow that pathway's proteins.

Parent pathway: Amine and polyamine biosynthesis

Steps:

Step 1: Spermidine synthase
Putrescine + dc-AdoMet -> MTAD + SPM
Compartment: cytosol
Enzyme or catalyst: spermidine synthase, spermidine synthase activity (EC 2.5.1.16)
Where:
  Putrescine = 1,4-butanediammonium
  dc-AdoMet = S-adenosylmethioninaminium
  MTAD = 5'-S-methyl-5'-thioadenosine
  SPM = spermidine(3+)
  spermidine synthase = any of Homologues of spermidine synthase (LOC_OS06G33710.1), Homologues of spermidine synthase (LOC_OS07G22600.1)
  Homologues of spermidine synthase (LOC_OS06G33710.1) = any of Jr16_01230, LOC108983562, Jr16_01210, Jr16_01220, Jr16_01240
  Homologues of spermidine synthase (LOC_OS07G22600.1) = any of LOC108999150, LOC108989082
Follows, from another pathway: N-carbamoylputrescine amidase (in Putrescine biosynthesis II)

Genes (7): Jr16_01210, Jr16_01220, Jr16_01230, Jr16_01240, LOC108983562, LOC108989082, LOC108999150